# Amino acid metabolism > biosynthesis > shikimate family > tryptophan > anthranilate synthase heterodimer

Organism: Secale cereale
Source: MapMan bin assignment (PLAZA 5.0)

Amino acid metabolism > biosynthesis > shikimate family > tryptophan > anthranilate synthase heterodimer > subunit alpha (2):
GWHGASIY029870, GWHGASIY038467

Amino acid metabolism > biosynthesis > shikimate family > tryptophan > anthranilate synthase heterodimer > subunit beta (2):
GWHGASIY006356 GWHGASIY012848

Identifier: 4.1.5.3.1
Parent bin: Amino acid metabolism > biosynthesis > shikimate family > tryptophan
Child terms with annotated genes: Amino acid metabolism > biosynthesis > shikimate family > tryptophan > anthranilate synthase heterodimer > subunit alpha (2); Amino acid metabolism > biosynthesis > shikimate family > tryptophan > anthranilate synthase heterodimer > subunit beta (2)
